Organism: Chelonoidis abingdonii. Proteins placed by automatic annotation (unreviewed entries).

Member: glycerone-phosphate O-acyltransferase (EC 2.3.1.42). Genes: GNPAT (A0A8C0J6T2)
  dihydroxyacetone phosphate + an acyl-CoA = a 1-acylglycerone 3-phosphate + CoA [RHEA:17657]
  dihydroxyacetone phosphate + hexadecanoyl-CoA = 1-hexadecanoylglycerone 3-phosphate + CoA [RHEA:40715]

Pathway: glycerophospholipid metabolism (membrane lipid metabolism) in Chelonoidis abingdonii.
